One subsystem of EMBL GEMs Piscibacillus halophilus DSM 21633, a genome-scale metabolic model of Piscibacillus halophilus DSM 21633: 3 reactions and 3 genes.
The model file names no subsystems; reactions are grouped by the subsystem or pathway that their identifiers have in BiGG, VMH, KEGG or MetaCyc, so a group may be only a fragment of its pathway.

1. Deoxyadenosine kinase, EC 2.7.1.76
   ATP + Deoxyadenosine -> ADP + DAMP + H+  (cytosol)
   Genes: WP_091772919.1

2. Deoxyguanosine kinase, EC 2.7.1.113, 2.7.1.145, 2.7.1.74
   ATP + Deoxyguanosine -> ADP + DGMP + H+  (cytosol)
   Genes: WP_091772920.1

3. Nucleoside diphosphate kinase  ATPIDP, EC 2.7.4.6
   ATP + IDP -> ADP + ITP  (cytosol)
   Genes: WP_091772265.1

Subsystem: Purine metabolism